Adenosylcobalamin biosynthesis in Natrarchaeobaculum sulfurireducens

Class: Cofactor biosynthesis. Proteins placed by automatic annotation (unreviewed entries).

Sub-pathway: cob(II)yrinate a,c-diamide from sirohydrochlorin (anaerobic route)
Step 10 of 10: cobyrinate a,c-diamide synthase (glutamine-hydrolyzing) (EC 6.3.5.11). Genes: cbiA (AArcMg_1405, A0A346PPH5)
  cob(II)yrinate + 2 L-glutamine + 2 ATP + 2 H2O = cob(II)yrinate a,c diamide + 2 L-glutamate + 2 ADP + 2 phosphate + 2 H(+) [RHEA:26289]

Sub-pathway: adenosylcobalamin from cob(II)yrinate a,c-diamide
Step 7 of 7: adenosylcobinamide-GDP ribazoletransferase (EC 2.7.8.26). Genes: cobS (AArcMg_2759, A0A346PTA4)
  alpha-ribazole + adenosylcob(III)inamide-GDP = adenosylcob(III)alamin + GMP + H(+) [RHEA:16049]
  alpha-ribazole 5'-phosphate + adenosylcob(III)inamide-GDP = adenosylcob(III)alamin 5'-phosphate + GMP + H(+) [RHEA:23560]

Not placed at a step:
Other members. Genes: AArcMg_1757 (A0A346PFC3), AArcMg_1623 (A0A346PFP1), cobQ (AArcMg_1285, A0A346PP56), AArcMg_1622 (A0A346PQ39), AArcMg_1756 (A0A346PQG9), cobD (AArcMg_2758, A0A346PTA3)
